Lipoprotein biosynthesis (diacylglyceryl transfer) in Brevibacillus nitrificans

Class: Protein modification. Proteins placed by automatic annotation (unreviewed entries).

Member: phosphatidylglycerol--prolipoprotein diacylglyceryl transferase (EC 2.5.1.145). Genes: lgt (EDM59_02555, A0A3M8DJ28), lgt (EDM59_02280, A0A3M8DLK9)
  L-cysteinyl-[prolipoprotein] + a 1,2-diacyl-sn-glycero-3-phospho-(1'-sn-glycerol) = an S-1,2-diacyl-sn-glyceryl-L-cysteinyl-[prolipoprotein] + sn-glycerol 1-phosphate + H(+) [RHEA:56712]
